MapMan bin: Protein modification > cysteine disulfide formation > apoplast
Species: Glycine max
Database: MapMan bin assignment (PLAZA 5.0)
Identifier: 18.12.4
Parent bin: Protein modification > cysteine disulfide formation
Child terms with annotated genes: Protein modification > cysteine disulfide formation > apoplast > atypical quiescin sulfhydryl oxidase (QSOX) (3)

Protein modification > cysteine disulfide formation > apoplast > atypical quiescin sulfhydryl oxidase (QSOX) (3):
- LOC100792834 (sulfhydryl oxidase 2)
- LOC102663369 (sulfhydryl oxidase 2)
- PDIQ-1A (protein disulfide family pdiq-1a)
